Trehalose biosynthesis in Histidinibacterium lentulum

Class: Glycan biosynthesis. Proteins placed by automatic annotation (unreviewed entries).

Member: trehalose-phosphatase (EC 3.1.3.12). Genes: otsB (EAT49_13750, A0A3N2QYM5)
  alpha,alpha-trehalose 6-phosphate + H2O = alpha,alpha-trehalose + phosphate [RHEA:23420]
Other members. Genes: treZ (EAT49_05700, A0A3N2R8M3)
